Isoleucine, leucine, valine biosynthesis in Archaeoglobus fulgidus DSM 4304

Genome GCF_000008665.1 (Euryarchaeota); 9 of 11 orthologous groups present.

- IlvB, Acetolactate synthase large subunit (COG0028; EC 2.2.1.6): AF_RS08655 (WP_010879216.1, 552 aa), AF_RS08950 (WP_010879276.1, 545 aa), AF_RS10135 (WP_010879507.1, 543 aa), AF_RS10570 (WP_010879591.1, 575 aa)
- IlvH, Acetolactate synthase small subunit (COG0440; EC 2.2.1.6): AF_RS08650 (WP_010879215.1, 159 aa)
- IlvC, Ketol-acid reductoisomerase (COG0059; EC 1.1.1.86): AF_RS09970 (WP_257640135.1, 342 aa)
- IlvD, Dihydroxyacid dehydratase (COG0129; EC 4.2.1.9): AF_RS05140 (WP_010878514.1, 547 aa)
- LeuA, Isopropylmalate synthase (COG0119; EC 2.3.3.13): AF_RS01090 (WP_048064191.1, 499 aa), AF_RS04845 (WP_010878457.1, 489 aa)
- LeuC, 3-isopropylmalate dehydratase large subunit (COG0065; EC 4.2.1.33): AF_RS09860 (WP_048064499.1, 418 aa), AF_RS11065 (WP_010879688.1, 416 aa)
- LeuD, 3-isopropylmalate dehydratase small subunit (COG0066; EC 4.2.1.33): AF_RS03205 (WP_010878133.1, 161 aa), AF_RS08860 (WP_010879257.1, 165 aa)
- IlvE, Branched-chain amino acid aminotransferase (COG0115; EC 2.6.1.42): AF_RS04725 (WP_010878433.1, 290 aa)
- AspB, Alanine aminotransferase (COG0436; EC 2.6.1.2): AF_RS02085 (WP_010877916.1, 386 aa), AF_RS08165 (WP_010879120.1, 390 aa), AF_RS10720 (WP_010879620.1, 379 aa), AF_RS11925 (WP_010879852.1, 373 aa)
Not found in this genome: IlvA (COG1171), TyrB (COG1448)
